Pathway: Peroxisome - Serinus canaria (common canary)
KEGG pathway scan04146
Organism: Serinus canaria (common canary) (Eukaryotes > Animals > Birds > Passeriformes)
Projected from a reference pathway through KEGG orthologs, so not all of it need apply to this organism.
Class: Cellular Processes > Transport and catabolism

Interactions and regulation (reference wiring, genes placed by orthology)
  PEX1 is linked to PEX6 (relation type not given).
  PEX6 is linked to PEX26 (relation type not given).
  PEX7 is linked to PEX5L/PEX5 (relation type not given).
  PEX5L/PEX5 is linked to PEX14 (relation type not given).
  PEX13 is linked to PEX14 (relation type not given).

Genes
  IDH1 (103814474): isocitrate dehydrogenase [NADP] cytoplasmic [K00031; EC 1.1.1.42]
  IDH2 (103816129): isocitrate dehydrogenase [NADP], mitochondrial [K00031; EC 1.1.1.42]
  XDH (103821303): xanthine dehydrogenase/oxidase [K00106; EC 1.17.1.4, 1.17.3.2]
  ACOX1 (103819860): peroxisomal acyl-coenzyme A oxidase 1 isoform X1 [K00232; EC 1.3.3.6]
  ACOX3 (103823998): peroxisomal acyl-coenzyme A oxidase 3 isoform X1 [K00232; EC 1.3.3.6]
  DAO (103818128): D-amino-acid oxidase isoform X1 [K00273; EC 1.4.3.3]
  PIPOX (103820302): peroxisomal sarcosine oxidase isoform X1 [K00306; EC 1.5.3.1, 1.5.3.7]
  PAOX (103814080): N1-acetylpolyamine oxidase [K00308; EC 1.5.3.13]
  PHYH (103813563): phytanoyl-CoA hydroxylase [K00477; EC 1.14.11.18]
  CRAT (103819011): carnitine O-acetyltransferase [K00624; EC 2.3.1.7]
  GNPAT (103818552): dihydroxyacetone phosphate acyltransferase isoform X1 [K00649; EC 2.3.1.42]
  103822142: bile acid-CoA:amino acid N-acyltransferase [K00659; EC 2.3.1.65, 3.1.2.27, 3.1.2.2]
  AGPS (103814460): LOW QUALITY PROTEIN: alkyldihydroxyacetonephosphate synthase, peroxisomal [K00803; EC 2.5.1.26]
  AGXT (103815681): LOW QUALITY PROTEIN: serine--pyruvate aminotransferase [K00830; EC 2.6.1.44, 2.6.1.45, 2.6.1.51]
  MVK (103818292): mevalonate kinase [K00869; EC 2.7.1.36]
  MLYCD (103816866): malonyl-CoA decarboxylase, mitochondrial [K01578; EC 4.1.1.9]
  HMGCLL1 (103819918): 3-hydroxymethyl-3-methylglutaryl-CoA lyase, cytoplasmic [K01640; EC 4.1.3.4]
  HMGCL (103823508): hydroxymethylglutaryl-CoA lyase, mitochondrial isoform X2 [K01640; EC 4.1.3.4]
  AMACR (103822909): LOW QUALITY PROTEIN: alpha-methylacyl-CoA racemase [K01796; EC 5.1.99.4]
  ACSL5 (103813823): long-chain-fatty-acid--CoA ligase 5 [K01897; EC 6.2.1.3]
  ACSL3 (103815446): long-chain-fatty-acid--CoA ligase 3 [K01897; EC 6.2.1.3]
  ACSL4 (103816373): long-chain-fatty-acid--CoA ligase 4 isoform X2 [K01897; EC 6.2.1.3]
  ACSL6 (103817247): long-chain-fatty-acid--CoA ligase 6 isoform X1 [K01897; EC 6.2.1.3]
  ACSL1 (103825626): long-chain-fatty-acid--CoA ligase 1 [K01897; EC 6.2.1.3]
  NUDT12 (103822851): peroxisomal NADH pyrophosphatase NUDT12 [K03426; EC 3.6.1.22]
  NUDT13 (103823706): nucleoside diphosphate-linked moiety X motif 13 isoform X4 [K03426; EC 3.6.1.22]
  CAT (103822227): catalase [K03781; EC 1.11.1.6]
  SOD2 (103820562): superoxide dismutase, Fe-Mn family [K04564; EC 1.15.1.1]
  ABCD2 (103813507): ATP-binding cassette sub-family D member 2 isoform X1 [K05676; EC 7.6.2.4]
  ABCD3 (103814883): ATP-binding cassette sub-family D member 3 isoform X1 [K05677; EC 7.6.2.4]
  ABCD4 (103826922): ATP-binding cassette sub-family D member 4 isoform X1 [K05678; EC 7.6.2.8]
  CROT (103812799): carnitine O-octanoyltransferase [K05940; EC 2.3.1.137]
  PEX2 (103813000): peroxin-2 [K06664; EC 2.3.2.27, 2.3.2.36]
  ACAA1 (103812699): LOW QUALITY PROTEIN: 3-ketoacyl-CoA thiolase, peroxisomal [K07513; EC 2.3.1.16]
  EHHADH (103815479): peroxisomal bifunctional enzyme [K07514; EC 4.2.1.17, 1.1.1.35, 5.3.3.8]
  PECR (103814337): peroxisomal trans-2-enoyl-CoA reductase [K07753; EC 1.3.1.38]
  EPHX2 (103825122): bifunctional epoxide hydrolase 2 [K08726; EC 3.3.2.10, 3.1.3.76]
  103818439: LOW QUALITY PROTEIN: uncharacterized protein LOC103818439 [K08746; EC 6.2.1.-, 6.2.1.3]
  SCP2 (103815029): non-specific lipid-transfer protein [K08764; EC 2.3.1.176]
  ACOX2 (103817065): peroxisomal acyl-coenzyme A oxidase 2 [K10214; EC 1.17.99.3]
  HAO1 (103819234): hydroxyacid oxidase 1 [K11517; EC 1.1.3.15]
  HAO2 (103827135): hydroxyacid oxidase 2 isoform X1 [K11517; EC 1.1.3.15]
  ACOT8 (103818819): acyl-coenzyme A thioesterase 8 [K11992; EC 3.1.2.27]
  HACL1 (103812914): 2-hydroxyacyl-CoA lyase [K12261; EC 4.1.2.63]
  HSD17B4 (103821465): peroxisomal multifunctional enzyme type 2 isoform X1 [K12405; EC 1.1.1.-, 4.2.1.107, 4.2.1.119]
  DECR2 (103817937): 2,4-dienoyl-CoA reductase [(3E)-enoyl-CoA-producing], peroxisomal [K13237; EC 1.3.1.124]
  ECI2 (103816815): enoyl-CoA delta isomerase 2, mitochondrial isoform X1 [K13239; EC 5.3.3.8]
  NOS2 (103820198): nitric oxide synthase, inducible [K13241; EC 1.14.13.39]
  PMVK (115484462): phosphomevalonate kinase [K13273; EC 2.7.4.2]
  PRDX1 (103814981): peroxiredoxin-1 [K13279; EC 1.11.1.24]
  GSTK1 (103827178): glutathione S-transferase kappa 1 [K13299; EC 2.5.1.18]
  PEX16 (103826675): peroxin-16 [K13335]
  PEX3 (103820630): peroxin-3 [K13336]
  PEX1 (103812815): peroxin-1 [K13338; EC 3.6.4.-]
  PEX6 (103821376): peroxin-6 [K13339; EC 3.6.4.-]
  PEX26 (103820470): peroxin-26 [K13340]
  PEX7 (103818539): peroxin-7 [K13341]
  PEX5L (103815312): peroxin-5 [K13342]
  PEX5 (103827168): peroxin-5 [K13342]
  PEX14 (103820885): peroxin-14 [K13343]
  PEX13 (103819318): peroxin-13 [K13344]
  PEX12 (103820267): peroxin-12 [K13345]
  PEX10 (103820919): peroxin-10 [K13346; EC 2.3.2.27]
  MPV17 (108963624): protein Mpv17 [K13348]
  MPV17L (103817902): Mpv17-like protein [K13349]
  PXMP4 (103818592): peroxisomal membrane protein 4 [K13350]
  PEX11A (103816064): peroxisomal membrane protein 11A isoform X1 [K13351]
  PEX11B (103825380): peroxisomal membrane protein 11B isoform X1 [K13352]
  PEX11G (115484665): LOW QUALITY PROTEIN: peroxisomal membrane protein 11C [K13353]
  SLC25A17 (103813285): peroxisomal membrane protein PMP34 [K13354]
  NUDT19 (103816594): acyl-coenzyme A diphosphatase NUDT19, mitochondrial [K13355; EC 3.6.1.77]
  103819550: alcohol-forming fatty acyl-CoA reductase [K13356; EC 1.2.1.84]
  FAR1 (103822107): alcohol-forming fatty acyl-CoA reductase [K13356; EC 1.2.1.84]
